Organism: Macaca mulatta

Ligands in cell-cell communication lists:
- NMS: listed by ConnectomeDB2025; inferred from the human pair; PMID 15635449
- NMU: listed by ConnectomeDB2025; inferred from the human pair; PMID 10811630, 10894543, 10899166, 15292653, 15331768

Receptor: NMUR1